Sulfur relay system - Micromonospora maris
KEGG pathway vma04122
Organism: Micromonospora maris (Prokaryotes > Bacteria > Actinomycetota > Micromonospora)
Genes are placed on KEGG's reference pathway by orthology. The organism may not use every step.
Class: Genetic Information Processing > Folding, sorting and degradation

Interactions and regulation (reference wiring, genes placed by orthology)
- VAB18032_27261 [iscS]/VAB18032_11055 [iscS] activates VAB18032_02135 [TST]/VAB18032_12445 [TST]/VAB18032_04695 [TST].
- VAB18032_27261 [iscS]/VAB18032_11055 [iscS] activates VAB18032_27266 [tusA].
- VAB18032_10375 [moaD]/VAB18032_04190 [moaD] binds VAB18032_01410 [moeZR].
- VAB18032_10375 [moaD]/VAB18032_04190 [moaD] activates VAB18032_04245 [MOCS2B].
- VAB18032_27261 [iscS]/VAB18032_11055 [iscS] activates VAB18032_01410 [moeZR].

Genes
- VAB18032_27261: aminotransferase, class V [K04487; EC 2.8.1.7]
- VAB18032_11055: cysteine desulfurase [K04487; EC 2.8.1.7]
- VAB18032_02135: rhodanese domain-containing protein [K01011; EC 2.8.1.1, 2.8.1.2]
- VAB18032_12445: rhodanese domain protein [K01011; EC 2.8.1.1, 2.8.1.2]
- VAB18032_04695: rhodanese domain-containing protein [K01011; EC 2.8.1.1, 2.8.1.2]
- VAB18032_27266: SirA family protein [K04085; EC 2.8.1.-]
- mnmA (VAB18032_11060): tRNA-specific 2-thiouridylase MnmA [K00566; EC 2.8.1.13]
- VAB18032_04245: molybdopterin biosynthesis MoaE protein [K03635; EC 2.8.1.12]
- VAB18032_04185: molybdenum cofactor biosynthesis protein a [K03639; EC 4.1.99.22]
- VAB18032_10375: moad family protein [K03636]
- VAB18032_04190: thiamineS protein [K03636]
- VAB18032_01410: molybdopterin biosynthesis-like protein MoeZ [K21147; EC 2.7.7.80, 2.7.7.-, 2.8.1.11, 2.8.1.-]
- VAB18032_04260: molybdenum cofactor biosynthesis protein c [K03637; EC 4.6.1.17]
- VAB18032_00955: thiamine biosynthesis protein ThiS [K03154]
- VAB18032_10380: cysteine synthase [K21148; EC 2.5.1.113]
- VAB18032_10370: Mov34/MPN/PAD-1 family protein [K21140; EC 3.13.1.6]
